Chorismate biosynthesis in Xanthobacter versatilis

Class: Metabolic intermediate biosynthesis. Proteins placed by automatic annotation (unreviewed entries).

Sub-pathway: chorismate from D-erythrose 4-phosphate and phosphoenolpyruvate
Step 2 of 7: 3-dehydroquinate synthase (EC 4.2.3.4); shikimate kinase (EC 2.7.1.71). Genes: aroK (Xaut_1633, A7IFT6)
  7-phospho-2-dehydro-3-deoxy-D-arabino-heptonate = 3-dehydroquinate + phosphate [RHEA:21968]
  shikimate + ATP = 3-phosphoshikimate + ADP + H(+) [RHEA:13121]
Step 3 of 7: 3-dehydroquinate dehydratase (EC 4.2.1.10). Genes: aroQ (Xaut_2570, A7IIG9), aroQ (Xaut_3500, A7IL36)
  3-dehydroquinate = 3-dehydroshikimate + H2O [RHEA:21096]
Step 4 of 7: shikimate dehydrogenase (NADP(+)) (EC 1.1.1.25). Genes: Xaut_1616 (A7IFR9), aroE (Xaut_1829, A7IGD1)
  shikimate + NADP(+) = 3-dehydroshikimate + NADPH + H(+) [RHEA:17737]
Step 6 of 7: 3-phosphoshikimate 1-carboxyvinyltransferase (EC 2.5.1.19). Genes: aroA (Xaut_1112, A7IEB8)
  3-phosphoshikimate + phosphoenolpyruvate = 5-O-(1-carboxyvinyl)-3-phosphoshikimate + phosphate [RHEA:21256]
